External stimuli response > light > UV-A/blue light > phototropin-mediated photoperception
Citrus clementina, MapMan bin assignment (PLAZA 5.0)

Identifier: 26.1.2.2
Parent bin: External stimuli response > light > UV-A/blue light
Child terms with annotated genes: External stimuli response > light > UV-A/blue light > phototropin-mediated photoperception > phototropin photoreceptor (2); External stimuli response > light > UV-A/blue light > phototropin-mediated photoperception > regulator kinase (BLUS) (1); External stimuli response > light > UV-A/blue light > phototropin-mediated photoperception > phototropin signalling factor (PKS) (3); External stimuli response > light > UV-A/blue light > phototropin-mediated photoperception > phototropin signalling factor (RPT2) (1)

External stimuli response > light > UV-A/blue light > phototropin-mediated photoperception > phototropin photoreceptor (2):
LOC18033732 LOC18033780

External stimuli response > light > UV-A/blue light > phototropin-mediated photoperception > regulator kinase (BLUS) (1):
- LOC18032140 (serine/threonine-protein kinase BLUS1)

External stimuli response > light > UV-A/blue light > phototropin-mediated photoperception > phototropin signalling factor (PKS) (3):
LOC18043774, LOC18039934, LOC18048115

External stimuli response > light > UV-A/blue light > phototropin-mediated photoperception > phototropin signalling factor (RPT2) (1):
- LOC18040470 (root phototropism protein 2)
